Propanoyl-CoA degradation in Thioclava dalianensis

Class: Metabolic intermediate metabolism. Proteins placed by automatic annotation (unreviewed entries).

Sub-pathway: succinyl-CoA from propanoyl-CoA
Step 1 of 3: propionyl-CoA carboxylase (EC 6.4.1.3). Genes: DL1_13495 (A0A074TGJ2)
  propanoyl-CoA + hydrogencarbonate + ATP = (S)-methylmalonyl-CoA + ADP + phosphate + H(+) [RHEA:23720]
